One subsystem of AGORA2 Lactobacillus oris PB013 T2 3, a genome-scale metabolic model of Lactobacillus oris PB013 T2 3, version 2.01: 100 reactions and 12 genes.
Reactions are grouped by the subsystem they have in other AGORA2 strains.

reaction | equation | compartment | EC | gene rule | PMID
2-methylpropionyl-ACPmalonyl-[acyl-carrier-protein] C-acyltransferase (decarboxylating) | 2-methylpropionyl-ACP,isobutyryl-ACP + H+ + Malonyl-[acyl-carrier protein] → 4-methyl-3-oxo-pentanoyl-ACP + acyl carrier protein + CO2 | cytoplasm | 2.3.1.41 | (HMPREF9265_RS04330 or HMPREF9265_RS08665 or HMPREF9265_RS04335) and HMPREF9265_RS08685 | -
4-methyl-3-oxo-pentanoyl-ACPNADP+ oxidoreductase | 4-methyl-3-oxo-pentanoyl-ACP + H+ + NADPH ⇌ 4-methyl-3-hydroxy-pentanoyl-ACP + NADP+ | cytoplasm | 1.1.1.100 | HMPREF9265_RS01465 or HMPREF9265_RS00765 or HMPREF9265_RS03640 or HMPREF9265_RS08670 or HMPREF9265_RS07085 or HMPREF9265_RS07245 | -
3-methylbutanoyl-ACPmalonyl-[acyl-carrier-protein] C-acyltransferase (decarboxylating) | 3-methylbutanoyl-ACP,isovaleryl-ACP + H+ + Malonyl-[acyl-carrier protein] → 5-methyl-3-oxo-hexanoyl-ACP + acyl carrier protein + CO2 | cytoplasm | 2.3.1.41 | HMPREF9265_RS08685 and (HMPREF9265_RS08665 or HMPREF9265_RS04335 or HMPREF9265_RS04330) | -
5-methyl-3-oxo-hexanoyl-ACPNADP+ oxidoreductase | 5-methyl-3-oxo-hexanoyl-ACP + H+ + NADPH ⇌ 5-methyl-3-hydroxy-hexanoyl-ACP + NADP+ | cytoplasm | 1.1.1.100 | HMPREF9265_RS07085 or HMPREF9265_RS07245 or HMPREF9265_RS01465 or HMPREF9265_RS00765 or HMPREF9265_RS08670 or HMPREF9265_RS03640 | -
5-methyl-3-hydroxy-hexanoyl-ACP hydro-lyase | 5-methyl-3-hydroxy-hexanoyl-ACP → 5-methyl-trans-hex-2-enoyl-ACP + H2O | cytoplasm | 4.2.1.59 | - | -
5-methyl-trans-hex-2-enoyl-ACPNAD+ oxidoreductase (A-specific) | 5-methyl-trans-hex-2-enoyl-ACP + H+ + NADH → 5-methyl-hexanoyl-ACP + NAD+ | cytoplasm | 1.3.1.9 | HMPREF9265_RS08635 | -
5-methyl-hexanoyl-ACPmalonyl-[acyl-carrier-protein] C-acyltransferase (decarboxylating) | 5-methyl-hexanoyl-ACP + H+ + Malonyl-[acyl-carrier protein] → 7-methyl-3-oxo-octanoyl-ACP + acyl carrier protein + CO2 | cytoplasm | 2.3.1.41 | HMPREF9265_RS08685 and (HMPREF9265_RS08665 or HMPREF9265_RS04335 or HMPREF9265_RS04330) | -
7-methyl-3-oxo-octanoyl-ACPNADP+ oxidoreductase | 7-methyl-3-oxo-octanoyl-ACP + H+ + NADPH ⇌ 7-methyl-3-hydroxy-octanoyl-ACP + NADP+ | cytoplasm | 1.1.1.100 | HMPREF9265_RS07245 or HMPREF9265_RS07085 or HMPREF9265_RS08670 or HMPREF9265_RS03640 or HMPREF9265_RS01465 or HMPREF9265_RS00765 | -
7-methyl-3-hydroxy-octanoyl-ACP hydro-lyase | 7-methyl-3-hydroxy-octanoyl-ACP → 7-methyl-trans-oct-2-enoyl-ACP + H2O | cytoplasm | 4.2.1.59 | - | -
7-methyl-trans-oct-2-enoyl-ACPNAD+ oxidoreductase (A-specific) | 7-methyl-trans-oct-2-enoyl-ACP + H+ + NADH → 7-methyl-octanoyl-ACP + NAD+ | cytoplasm | 1.3.1.9 | HMPREF9265_RS08635 | -
7-methyl-octanoyl-ACPmalonyl-[acyl-carrier-protein] C-acyltransferase (decarboxylating) | 7-methyl-octanoyl-ACP + H+ + Malonyl-[acyl-carrier protein] → 9-methyl-3-oxo-decanoyl-ACP + acyl carrier protein + CO2 | cytoplasm | 2.3.1.41 | HMPREF9265_RS08685 and (HMPREF9265_RS04335 or HMPREF9265_RS08665 or HMPREF9265_RS04330) | -
9-methyl-3-oxo-decanoyl-ACPNADP+ oxidoreductase | 9-methyl-3-oxo-decanoyl-ACP + H+ + NADPH ⇌ 9-methyl-3-hydroxy-decanoyl-ACP + NADP+ | cytoplasm | 1.1.1.100 | HMPREF9265_RS00765 or HMPREF9265_RS01465 or HMPREF9265_RS08670 or HMPREF9265_RS03640 or HMPREF9265_RS07085 or HMPREF9265_RS07245 | -
9-methyl-3-hydroxy-decanoyl-ACP hydro-lyase | 9-methyl-3-hydroxy-decanoyl-ACP → 9-methyl-trans-dec-2-enoyl-ACP + H2O | cytoplasm | 4.2.1.59 | - | -
9-methyl-trans-dec-2-enoyl-ACPNAD+ oxidoreductase (A-specific) | 9-methyl-trans-dec-2-enoyl-ACP + H+ + NADH → 9-methyl-decanoyl-ACP + NAD+ | cytoplasm | 1.3.1.9 | HMPREF9265_RS08635 | -
9-methyl-decanoyl-ACPmalonyl-[acyl-carrier-protein] C-acyltransferase (decarboxylating) | 9-methyl-decanoyl-ACP + H+ + Malonyl-[acyl-carrier protein] → 11-methyl-3-oxo-dodecanoyl-ACP + acyl carrier protein + CO2 | cytoplasm | 2.3.1.41 | (HMPREF9265_RS04335 or HMPREF9265_RS08665 or HMPREF9265_RS04330) and HMPREF9265_RS08685 | -
11-methyl-3-oxo-dodecanoyl-ACPNADP+ oxidoreductase | 11-methyl-3-oxo-dodecanoyl-ACP + H+ + NADPH ⇌ 11-methyl-3-hydroxy-dodecanoyl-ACP + NADP+ | cytoplasm | 1.1.1.100 | HMPREF9265_RS08670 or HMPREF9265_RS03640 or HMPREF9265_RS00765 or HMPREF9265_RS01465 or HMPREF9265_RS07245 or HMPREF9265_RS07085 | -
11-methyl-3-hydroxy-dodecanoyl-ACP hydro-lyase | 11-methyl-3-hydroxy-dodecanoyl-ACP → 11-methyl-trans-dodec-2-enoyl-ACP + H2O | cytoplasm | 4.2.1.59 | - | -
11-methyl-trans-dodec-2-enoyl-ACPNAD+ oxidoreductase (A-specific) | 11-methyl-trans-dodec-2-enoyl-ACP + H+ + NADH → 11-methyl-dodecanoyl-ACP + NAD+ | cytoplasm | 1.3.1.9 | HMPREF9265_RS08635 | -
11-methyl-dodecanoyl-ACPmalonyl-[acyl-carrier-protein] C-acyltransferase (decarboxylating) | 11-methyl-dodecanoyl-ACP + H+ + Malonyl-[acyl-carrier protein] → 13-methyl-3-oxo-tetra-decanoyl-ACP + acyl carrier protein + CO2 | cytoplasm | 2.3.1.41 | HMPREF9265_RS08685 and (HMPREF9265_RS04335 or HMPREF9265_RS08665 or HMPREF9265_RS04330) | -
13-methyl-3-oxo-tetra-decanoyl-ACPNADP+ oxidoreductase | 13-methyl-3-oxo-tetra-decanoyl-ACP + H+ + NADPH ⇌ 13-methyl-3-hydroxy-tetra-decanoyl-ACP + NADP+ | cytoplasm | 1.1.1.100 | HMPREF9265_RS01465 or HMPREF9265_RS00765 or HMPREF9265_RS08670 or HMPREF9265_RS03640 or HMPREF9265_RS07085 or HMPREF9265_RS07245 | -
13-methyl-3-hydroxy-tetra-decanoyl-ACP hydro-lyase | 13-methyl-3-hydroxy-tetra-decanoyl-ACP → 13-methyl-trans-tetra-dec-2-enoyl-ACP + H2O | cytoplasm | 4.2.1.59 | - | -
13-methyl-trans-tetra-dec-2-enoyl-ACPNAD+ oxidoreductase (A-specific) | 13-methyl-trans-tetra-dec-2-enoyl-ACP + H+ + NADH → 13-methyl-tetra-decanoyl-ACP + NAD+ | cytoplasm | 1.3.1.9 | HMPREF9265_RS08635 | -
13-methyl-tetra-decanoyl-ACPmalonyl-[acyl-carrier-protein] C-acyltransferase (decarboxylating) | 13-methyl-tetra-decanoyl-ACP + H+ + Malonyl-[acyl-carrier protein] → 15-methyl-3-oxo-hexa-decanoyl-ACP + acyl carrier protein + CO2 | cytoplasm | 2.3.1.41 | (HMPREF9265_RS04330 or HMPREF9265_RS08665 or HMPREF9265_RS04335) and HMPREF9265_RS08685 | -
15-methyl-3-oxo-hexa-decanoyl-ACPNADP+ oxidoreductase | 15-methyl-3-oxo-hexa-decanoyl-ACP + H+ + NADPH ⇌ 15-methyl-3-hydroxy-hexa-decanoyl-ACP + NADP+ | cytoplasm | 1.1.1.100 | HMPREF9265_RS03640 or HMPREF9265_RS08670 or HMPREF9265_RS01465 or HMPREF9265_RS00765 or HMPREF9265_RS07245 or HMPREF9265_RS07085 | -
15-methyl-3-hydroxy-hexa-decanoyl-ACP hydro-lyase | 15-methyl-3-hydroxy-hexa-decanoyl-ACP → 15-methyl-trans-hexa-dec-2-enoyl-ACP + H2O | cytoplasm | 4.2.1.59 | - | -
15-methyl-trans-hexa-dec-2-enoyl-ACPNAD+ oxidoreductase (A-specific) | 15-methyl-trans-hexa-dec-2-enoyl-ACP + H+ + NADH → 15-methyl-hexa-decanoyl-ACP + NAD+ | cytoplasm | 1.3.1.9 | HMPREF9265_RS08635 | -
4-methyl-3-oxo-hexanoyl-ACPmalonyl-[acyl-carrier-protein] C-acyltransferase (decarboxylating) | 2-methylbutanoyl-ACP,2-methylbutyryl-ACP + H+ + Malonyl-[acyl-carrier protein] → 4-methyl-3-oxo-hexanoyl-ACP + acyl carrier protein + CO2 | cytoplasm | 2.3.1.41 | (HMPREF9265_RS08665 or HMPREF9265_RS04335 or HMPREF9265_RS04330) and HMPREF9265_RS08685 | -
4-methyl-3-oxo-hexanoyl-ACPNADP+ oxidoreductase | 4-methyl-3-oxo-hexanoyl-ACP + H+ + NADPH ⇌ 4-methyl-3-hydroxy-hexanoyl-ACP + NADP+ | cytoplasm | 1.1.1.100 | HMPREF9265_RS07085 or HMPREF9265_RS07245 or HMPREF9265_RS00765 or HMPREF9265_RS01465 or HMPREF9265_RS08670 or HMPREF9265_RS03640 | -
4-methyl-3-hydroxy-hexanoyl-ACP hydro-lyase | 4-methyl-3-hydroxy-hexanoyl-ACP → 4-methyl-trans-hex-2-enoyl-ACP + H2O | cytoplasm | 4.2.1.59 | - | -
4-methyl-trans-hex-2-enoyl-ACPNAD+ oxidoreductase (A-specific) | 4-methyl-trans-hex-2-enoyl-ACP + H+ + NADH → 4-methyl-hexanoyl-ACP + NAD+ | cytoplasm | 1.3.1.9 | HMPREF9265_RS08635 | -
4-methyl-hexanoyl-ACPmalonyl-[acyl-carrier-protein] C-acyltransferase (decarboxylating) | 4-methyl-hexanoyl-ACP + H+ + Malonyl-[acyl-carrier protein] → 6-methyl-3-oxo-octanoyl-ACP + acyl carrier protein + CO2 | cytoplasm | 2.3.1.41 | HMPREF9265_RS08685 and (HMPREF9265_RS08665 or HMPREF9265_RS04335 or HMPREF9265_RS04330) | -
6-methyl-3-oxo-octanoyl-ACPNADP+ oxidoreductase | 6-methyl-3-oxo-octanoyl-ACP + H+ + NADPH ⇌ 6-methyl-3-hydroxy-octanoyl-ACP + NADP+ | cytoplasm | 1.1.1.100 | HMPREF9265_RS08670 or HMPREF9265_RS03640 or HMPREF9265_RS01465 or HMPREF9265_RS00765 or HMPREF9265_RS07245 or HMPREF9265_RS07085 | -
6-methyl-3-hydroxy-octanoyl-ACP hydro-lyase | 6-methyl-3-hydroxy-octanoyl-ACP → 6-methyl-trans-oct-2-enoyl-ACP + H2O | cytoplasm | 4.2.1.59 | - | -
6-methyl-trans-oct-2-enoyl-ACPNAD+ oxidoreductase (A-specific) | 6-methyl-trans-oct-2-enoyl-ACP + H+ + NADH → 6-methyl-octanoyl-ACP + NAD+ | cytoplasm | 1.3.1.9 | HMPREF9265_RS08635 | -
6-methyl-octanoyl-ACPmalonyl-[acyl-carrier-protein] C-acyltransferase (decarboxylating) | 6-methyl-octanoyl-ACP + H+ + Malonyl-[acyl-carrier protein] → 8-methyl-3-oxo-decanoyl-ACP + acyl carrier protein + CO2 | cytoplasm | 2.3.1.41 | HMPREF9265_RS08685 and (HMPREF9265_RS04330 or HMPREF9265_RS04335 or HMPREF9265_RS08665) | -
8-methyl-3-oxo-decanoyl-ACPNADP+ oxidoreductase | 8-methyl-3-oxo-decanoyl-ACP + H+ + NADPH ⇌ 8-methyl-3-hydroxy-decanoyl-ACP + NADP+ | cytoplasm | 1.1.1.100 | HMPREF9265_RS07245 or HMPREF9265_RS07085 or HMPREF9265_RS03640 or HMPREF9265_RS08670 or HMPREF9265_RS00765 or HMPREF9265_RS01465 | -
8-methyl-3-hydroxy-decanoyl-ACP hydro-lyase | 8-methyl-3-hydroxy-decanoyl-ACP → 8-methyl-trans-dec-2-enoyl-ACP + H2O | cytoplasm | 4.2.1.59 | - | -
8-methyl-trans-dec-2-enoyl-ACPNAD+ oxidoreductase (A-specific) | 8-methyl-trans-dec-2-enoyl-ACP + H+ + NADH → 8-methyl-decanoyl-ACP + NAD+ | cytoplasm | 1.3.1.9 | HMPREF9265_RS08635 | -
8-methyl-decanoyl-ACPmalonyl-[acyl-carrier-protein] C-acyltransferase (decarboxylating) | 8-methyl-decanoyl-ACP + H+ + Malonyl-[acyl-carrier protein] → 10-methyl-3-oxo-dodecanoyl-ACP + acyl carrier protein + CO2 | cytoplasm | 2.3.1.41 | HMPREF9265_RS08685 and (HMPREF9265_RS08665 or HMPREF9265_RS04335 or HMPREF9265_RS04330) | -
10-methyl-3-oxo-dodecanoyl-ACPNADP+ oxidoreductase | 10-methyl-3-oxo-dodecanoyl-ACP + H+ + NADPH ⇌ 10-methyl-3-hydroxy-dodecanoyl-ACP + NADP+ | cytoplasm | 1.1.1.100 | HMPREF9265_RS01465 or HMPREF9265_RS00765 or HMPREF9265_RS03640 or HMPREF9265_RS08670 or HMPREF9265_RS07085 or HMPREF9265_RS07245 | -
10-methyl-3-hydroxy-dodecanoyl-ACP hydro-lyase | 10-methyl-3-hydroxy-dodecanoyl-ACP → 10-methyl-trans-dodec-2-enoyl-ACP + H2O | cytoplasm | 4.2.1.59 | - | -
10-methyl-trans-dodec-2-enoyl-ACPNAD+ oxidoreductase (A-specific) | 10-methyl-trans-dodec-2-enoyl-ACP + H+ + NADH → 10-methyl-dodecanoyl-ACP + NAD+ | cytoplasm | 1.3.1.9 | HMPREF9265_RS08635 | -
10-methyl-dodecanoyl-ACPmalonyl-[acyl-carrier-protein] C-acyltransferase (decarboxylating) | 10-methyl-dodecanoyl-ACP + H+ + Malonyl-[acyl-carrier protein] → 12-methyl-3-oxo-tetra-decanoyl-ACP + acyl carrier protein + CO2 | cytoplasm | 2.3.1.41 | HMPREF9265_RS08685 and (HMPREF9265_RS04330 or HMPREF9265_RS04335 or HMPREF9265_RS08665) | -
12-methyl-3-oxo-tetra-decanoyl-ACPNADP+ oxidoreductase | 12-methyl-3-oxo-tetra-decanoyl-ACP + H+ + NADPH ⇌ 12-methyl-3-hydroxy-tetra-decanoyl-ACP + NADP+ | cytoplasm | 1.1.1.100 | HMPREF9265_RS03640 or HMPREF9265_RS08670 or HMPREF9265_RS01465 or HMPREF9265_RS00765 or HMPREF9265_RS07245 or HMPREF9265_RS07085 | -
12-methyl-3-hydroxy-tetra-decanoyl-ACP hydro-lyase | 12-methyl-3-hydroxy-tetra-decanoyl-ACP → 12-methyl-trans-tetra-dec-2-enoyl-ACP + H2O | cytoplasm | 4.2.1.59 | - | -
12-methyl-trans-tetra-dec-2-enoyl-ACPNAD+ oxidoreductase (A-specific) | 12-methyl-trans-tetra-dec-2-enoyl-ACP + H+ + NADH → 12-methyl-tetra-decanoyl-ACP + NAD+ | cytoplasm | 1.3.1.9 | HMPREF9265_RS08635 | -
12-methyl-tetra-decanoyl-ACPmalonyl-[acyl-carrier-protein] C-acyltransferase (decarboxylating) | 12-methyl-tetra-decanoyl-ACP + H+ + Malonyl-[acyl-carrier protein] → 14-methyl-3-oxo-hexa-decanoyl-ACP + acyl carrier protein + CO2 | cytoplasm | 2.3.1.41 | HMPREF9265_RS08685 and (HMPREF9265_RS04335 or HMPREF9265_RS08665 or HMPREF9265_RS04330) | -
14-methyl-3-oxo-hexa-decanoyl-ACPNADP+ oxidoreductase | 14-methyl-3-oxo-hexa-decanoyl-ACP + H+ + NADPH ⇌ 14-methyl-3-hydroxy-hexa-decanoyl-ACP + NADP+ | cytoplasm | 1.1.1.100 | HMPREF9265_RS07245 or HMPREF9265_RS07085 or HMPREF9265_RS03640 or HMPREF9265_RS08670 or HMPREF9265_RS00765 or HMPREF9265_RS01465 | -
14-methyl-3-hydroxy-hexa-decanoyl-ACP hydro-lyase | 14-methyl-3-hydroxy-hexa-decanoyl-ACP → 14-methyl-trans-hexa-dec-2-enoyl-ACP + H2O | cytoplasm | 4.2.1.59 | - | -
14-methyl-trans-hexa-dec-2-enoyl-ACPNAD+ oxidoreductase (A-specific) | 14-methyl-trans-hexa-dec-2-enoyl-ACP + H+ + NADH → 14-methyl-hexa-decanoyl-ACP + NAD+ | cytoplasm | 1.3.1.9 | HMPREF9265_RS08635 | -
enoyl-[acyl-carrier-protein] reductase (NADH) (n-C10:0) | H+ + NADH + trans-Dec-2-enoyl-[acyl-carrier protein] → Decanoyl-ACP (n-C10:0ACP) + NAD+ | cytoplasm | 1.3.1.9 | HMPREF9265_RS08635 | -
3-oxoacyl-[acyl-carrier-protein] synthase (n-C12:0) | Decanoyl-ACP (n-C10:0ACP) + H+ + Malonyl-[acyl-carrier protein] → 3-Oxododecanoyl-[acyl-carrier protein] + acyl carrier protein + CO2 | cytoplasm | 2.3.1.41 | HMPREF9265_RS08685 and (HMPREF9265_RS08665 or HMPREF9265_RS04335 or HMPREF9265_RS04330) | -
3-oxoacyl-[acyl-carrier-protein] reductase (n-C12:0) | 3-Oxododecanoyl-[acyl-carrier protein] + H+ + NADPH ⇌ (R)-3-Hydroxydodecanoyl-[acyl-carrier protein] + NADP+ | cytoplasm | 1.1.1.100 | HMPREF9265_RS07085 or HMPREF9265_RS07245 or HMPREF9265_RS00765 or HMPREF9265_RS01465 or HMPREF9265_RS08670 or HMPREF9265_RS03640 | -
10-methyl-trans-undec-2-enoyl-ACPNAD+ oxidoreductase (A-specific) | 10-methyl-trans-undec-2-enoyl-ACP + H+ + NADH → 10-methyl-undecanoyl-ACP + NAD+ | cytoplasm | 1.3.1.9 | HMPREF9265_RS08635 | -
10-methyl-undecanoyl-ACPmalonyl-[acyl-carrier-protein] C-acyltransferase (decarboxylating) | 10-methyl-undecanoyl-ACP + H+ + Malonyl-[acyl-carrier protein] → 12-methyl-3-oxo-tridecanoyl-ACP + acyl carrier protein + CO2 | cytoplasm | 2.3.1.41 | (HMPREF9265_RS04330 or HMPREF9265_RS04335 or HMPREF9265_RS08665) and HMPREF9265_RS08685 | -
12-methyl-3-oxo-tridecanoyl-ACPNADP+ oxidoreductase | 12-methyl-3-oxo-tridecanoyl-ACP + H+ + NADPH ⇌ 12-methyl-3-hydroxy-tridecanoyl-ACP + NADP+ | cytoplasm | 1.1.1.100 | HMPREF9265_RS07085 or HMPREF9265_RS07245 or HMPREF9265_RS00765 or HMPREF9265_RS01465 or HMPREF9265_RS08670 or HMPREF9265_RS03640 | -
enoyl-[acyl-carrier-protein] reductase (NADH) (n-C12:0) | H+ + NADH + trans-Dodec-2-enoyl-[acyl-carrier protein] → Dodecanoyl-ACP (n-C12:0ACP) + NAD+ | cytoplasm | 1.3.1.9 | HMPREF9265_RS08635 | -
3-oxoacyl-[acyl-carrier-protein] synthase (n-C14:0) | Dodecanoyl-ACP (n-C12:0ACP) + H+ + Malonyl-[acyl-carrier protein] → 3-Oxotetradecanoyl-[acyl-carrier protein] + acyl carrier protein + CO2 | cytoplasm | 2.3.1.41 | HMPREF9265_RS08685 and (HMPREF9265_RS04330 or HMPREF9265_RS08665 or HMPREF9265_RS04335) | -
3-oxoacyl-[acyl-carrier-protein] reductase (n-C14:0) | 3-Oxotetradecanoyl-[acyl-carrier protein] + H+ + NADPH ⇌ (R)-3-Hydroxytetradecanoyl-[acyl-carrier protein] + NADP+ | cytoplasm | 1.1.1.100 | HMPREF9265_RS08670 or HMPREF9265_RS03640 or HMPREF9265_RS01465 or HMPREF9265_RS00765 or HMPREF9265_RS07245 or HMPREF9265_RS07085 | -
12-methyl-trans-tridec-2-enoyl-ACPNAD+ oxidoreductase (A-specific) | 12-methyl-trans-tridec-2-enoyl-ACP + H+ + NADH → 12-methyl-tridecanoyl-ACP + NAD+ | cytoplasm | 1.3.1.9 | HMPREF9265_RS08635 | -
12-methyl-tridecanoyl-ACPmalonyl-[acyl-carrier-protein] C-acyltransferase (decarboxylating) | 12-methyl-tridecanoyl-ACP + H+ + Malonyl-[acyl-carrier protein] → 14-methyl-3-oxo-pentadecanoyl-ACP + acyl carrier protein + CO2 | cytoplasm | 2.3.1.41 | HMPREF9265_RS08685 and (HMPREF9265_RS04330 or HMPREF9265_RS04335 or HMPREF9265_RS08665) | -
14-methyl-3-oxo-pentadecanoyl-ACPNADP+ oxidoreductase | 14-methyl-3-oxo-pentadecanoyl-ACP + H+ + NADPH ⇌ 14-methyl-3-hydroxy-pentadecanoyl-ACP + NADP+ | cytoplasm | 1.1.1.100 | HMPREF9265_RS07085 or HMPREF9265_RS07245 or HMPREF9265_RS01465 or HMPREF9265_RS00765 or HMPREF9265_RS08670 or HMPREF9265_RS03640 | -
enoyl-[acyl-carrier-protein] reductase (NADH) (n-C14:0) | H+ + NADH + trans-Tetradec-2-enoyl-[acyl-carrier protein] → Myristoyl-ACP (n-C14:0ACP) + NAD+ | cytoplasm | 1.3.1.9 | HMPREF9265_RS08635 | -
3-oxoacyl-[acyl-carrier-protein] synthase (n-C16:0) | H+ + Malonyl-[acyl-carrier protein] + Myristoyl-ACP (n-C14:0ACP) → 3-Oxohexadecanoyl-[acyl-carrier protein] + acyl carrier protein + CO2 | cytoplasm | 2.3.1.41 | (HMPREF9265_RS04335 or HMPREF9265_RS08665 or HMPREF9265_RS04330) and HMPREF9265_RS08685 | -
3-oxoacyl-[acyl-carrier-protein] reductase (n-C16:0) | 3-Oxohexadecanoyl-[acyl-carrier protein] + H+ + NADPH ⇌ R-3-hydroxypalmitoyl-[acyl-carrier protein] + NADP+ | cytoplasm | 1.1.1.100 | HMPREF9265_RS07245 or HMPREF9265_RS07085 or HMPREF9265_RS08670 or HMPREF9265_RS03640 or HMPREF9265_RS01465 or HMPREF9265_RS00765 | -
14-methyl-trans-pentadec-2-enoyl-ACPNAD+ oxidoreductase (A-specific) | 14-methyl-trans-pentadec-2-enoyl-ACP + H+ + NADH → 14-methyl-pentadecanoyl-ACP + NAD+ | cytoplasm | 1.3.1.9 | HMPREF9265_RS08635 | -
enoyl-[acyl-carrier-protein] reductase (NADH) (n-C16:0) | H+ + NADH + trans-Hexadec-2-enoyl-[acyl-carrier protein] → NAD+ + Palmitoyl-ACP (n-C16:0ACP) | cytoplasm | 1.3.1.9 | HMPREF9265_RS08635 | -
3-oxoacyl-[acyl-carrier-protein] synthase (n-C18:0) | H+ + Malonyl-[acyl-carrier protein] + Palmitoyl-ACP (n-C16:0ACP) → 3-Oxooctadecanoyl-[acyl-carrier protein] + acyl carrier protein + CO2 | cytoplasm | 2.3.1.41 | (HMPREF9265_RS04330 or HMPREF9265_RS04335 or HMPREF9265_RS08665) and HMPREF9265_RS08685 | -
3-oxoacyl-[acyl-carrier-protein] reductase (n-C18:0) | 3-Oxooctadecanoyl-[acyl-carrier protein] + H+ + NADPH ⇌ (R)-3-Hydroxyoctadecanoyl-[acyl-carrier protein] + NADP+ | cytoplasm | 1.1.1.100 | HMPREF9265_RS07085 or HMPREF9265_RS07245 or HMPREF9265_RS00765 or HMPREF9265_RS01465 or HMPREF9265_RS03640 or HMPREF9265_RS08670 | -
enoyl-[acyl-carrier-protein] reductase (NADH) (n-C18:0) | H+ + NADH + trans-octadec-2-enoyl-[acyl-carrier protein] → NAD+ + Octadecanoyl-ACP (n-C18:0ACP) | cytoplasm | 1.3.1.9 | HMPREF9265_RS08635 | -
enoyl-[acyl-carrier-protein] reductase (NADH) (n-C4:0) | But-2-enoyl-[acyl-carrier protein] + H+ + NADH → Butyryl-ACP (n-C4:0ACP) + NAD+ | cytoplasm | 1.3.1.9 | HMPREF9265_RS08635 | -
3-oxoacyl-[acyl-carrier-protein] synthase (n-C6:0) | Butyryl-ACP (n-C4:0ACP) + H+ + Malonyl-[acyl-carrier protein] → 3-Oxohexanoyl-[acyl-carrier protein] + acyl carrier protein + CO2 | cytoplasm | 2.3.1.41 | HMPREF9265_RS08685 and (HMPREF9265_RS08665 or HMPREF9265_RS04335 or HMPREF9265_RS04330) | -
3-oxoacyl-[acyl-carrier-protein] reductase (n-C6:0) | 3-Oxohexanoyl-[acyl-carrier protein] + H+ + NADPH ⇌ (R)-3-Hydroxyhexanoyl-[acyl-carrier protein] + NADP+ | cytoplasm | 1.1.1.100 | HMPREF9265_RS07085 or HMPREF9265_RS07245 or HMPREF9265_RS01465 or HMPREF9265_RS00765 or HMPREF9265_RS03640 or HMPREF9265_RS08670 | -
4-methyl-trans-pent-2-enoyl-ACPNAD+ oxidoreductase (A-specific) | 4-methyl-trans-pent-2-enoyl-ACP + H+ + NADH → 4-methyl-pentanoyl-ACP + NAD+ | cytoplasm | 1.3.1.9 | HMPREF9265_RS08635 | -
4-methyl-pentanoyl-ACPmalonyl-[acyl-carrier-protein] C-acyltransferase (decarboxylating) | 4-methyl-pentanoyl-ACP + H+ + Malonyl-[acyl-carrier protein] → 6-methyl-3-oxo-heptanoyl-ACP + acyl carrier protein + CO2 | cytoplasm | 2.3.1.41 | HMPREF9265_RS08685 and (HMPREF9265_RS08665 or HMPREF9265_RS04335 or HMPREF9265_RS04330) | -
6-methyl-3-oxo-heptanoyl-ACPNADP+ oxidoreductase | 6-methyl-3-oxo-heptanoyl-ACP + H+ + NADPH ⇌ 6-methyl-3-hydroxy-heptanoyl-ACP + NADP+ | cytoplasm | 1.1.1.100 | HMPREF9265_RS07245 or HMPREF9265_RS07085 or HMPREF9265_RS03640 or HMPREF9265_RS08670 or HMPREF9265_RS00765 or HMPREF9265_RS01465 | -
enoyl-[acyl-carrier-protein] reductase (NADH) (n-C6:0) | H+ + NADH + trans-Hex-2-enoyl-[acyl-carrier protein] → Hexanoyl-ACP (n-C6:0ACP) + NAD+ | cytoplasm | 1.3.1.9 | HMPREF9265_RS08635 | -
3-oxoacyl-[acyl-carrier-protein] synthase (n-C8:0) | H+ + Hexanoyl-ACP (n-C6:0ACP) + Malonyl-[acyl-carrier protein] → 3-Oxooctanoyl-[acyl-carrier protein] + acyl carrier protein + CO2 | cytoplasm | 2.3.1.41 | (HMPREF9265_RS08665 or HMPREF9265_RS04335 or HMPREF9265_RS04330) and HMPREF9265_RS08685 | -
3-oxoacyl-[acyl-carrier-protein] reductase (n-C8:0) | 3-Oxooctanoyl-[acyl-carrier protein] + H+ + NADPH ⇌ (R)-3-Hydroxyoctanoyl-[acyl-carrier protein] + NADP+ | cytoplasm | 1.1.1.100 | HMPREF9265_RS07245 or HMPREF9265_RS07085 or HMPREF9265_RS03640 or HMPREF9265_RS08670 or HMPREF9265_RS01465 or HMPREF9265_RS00765 | -
6-methyl-trans-hept-2-enoyl-ACPNAD+ oxidoreductase (A-specific) | 6-methyl-trans-hept-2-enoyl-ACP + H+ + NADH → 6-methyl-heptanoyl-ACP + NAD+ | cytoplasm | 1.3.1.9 | HMPREF9265_RS08635 | -
6-methyl-heptanoyl-ACPmalonyl-[acyl-carrier-protein] C-acyltransferase (decarboxylating) | 6-methyl-heptanoyl-ACP + H+ + Malonyl-[acyl-carrier protein] → 8-methyl-3-oxo-nonanoyl-ACP + acyl carrier protein + CO2 | cytoplasm | 2.3.1.41 | HMPREF9265_RS08685 and (HMPREF9265_RS04330 or HMPREF9265_RS08665 or HMPREF9265_RS04335) | -
8-methyl-3-oxo-nonanoyl-ACPNADP+ oxidoreductase | 8-methyl-3-oxo-nonanoyl-ACP + H+ + NADPH ⇌ 8-methyl-3-hydroxy-nonanoyl-ACP + NADP+ | cytoplasm | 1.1.1.100 | HMPREF9265_RS00765 or HMPREF9265_RS01465 or HMPREF9265_RS08670 or HMPREF9265_RS03640 or HMPREF9265_RS07085 or HMPREF9265_RS07245 | -
enoyl-[acyl-carrier-protein] reductase (NADH) (n-C8:0) | H+ + NADH + trans-Oct-2-enoyl-[acyl-carrier protein] → NAD+ + Octanoyl-ACP (n-C8:0ACP) | cytoplasm | 1.3.1.9 | HMPREF9265_RS08635 | -
3-oxoacyl-[acyl-carrier-protein] synthase (n-C10:0) | H+ + Malonyl-[acyl-carrier protein] + Octanoyl-ACP (n-C8:0ACP) → 3-Oxodecanoyl-[acyl-carrier protein] + acyl carrier protein + CO2 | cytoplasm | 2.3.1.41 | HMPREF9265_RS08685 and (HMPREF9265_RS08665 or HMPREF9265_RS04335 or HMPREF9265_RS04330) | -
3-oxoacyl-[acyl-carrier-protein] reductase (n-C10:0) | 3-Oxodecanoyl-[acyl-carrier protein] + H+ + NADPH ⇌ (R)-3-Hydroxydecanoyl-[acyl-carrier protein] + NADP+ | cytoplasm | 1.1.1.100 | HMPREF9265_RS07085 or HMPREF9265_RS07245 or HMPREF9265_RS01465 or HMPREF9265_RS00765 or HMPREF9265_RS08670 or HMPREF9265_RS03640 | -
8-methyl-trans-non-2-enoyl-ACPNAD+ oxidoreductase (A-specific) | 8-methyl-trans-non-2-enoyl-ACP + H+ + NADH → 8-methyl-nonanoyl-ACP + NAD+ | cytoplasm | 1.3.1.9 | HMPREF9265_RS08635 | -
8-methyl-nonanoyl-ACPmalonyl-[acyl-carrier-protein] C-acyltransferase (decarboxylating) | 8-methyl-nonanoyl-ACP + H+ + Malonyl-[acyl-carrier protein] → 10-methyl-3-oxo-undecanoyl-ACP + acyl carrier protein + CO2 | cytoplasm | 2.3.1.41 | HMPREF9265_RS08685 and (HMPREF9265_RS04335 or HMPREF9265_RS08665 or HMPREF9265_RS04330) | -
10-methyl-3-oxo-undecanoyl-ACPNADP+ oxidoreductase | 10-methyl-3-oxo-undecanoyl-ACP + H+ + NADPH ⇌ 10-methyl-3-hydroxy-undecanoyl-ACP + NADP+ | cytoplasm | 1.1.1.100 | HMPREF9265_RS03640 or HMPREF9265_RS08670 or HMPREF9265_RS01465 or HMPREF9265_RS00765 or HMPREF9265_RS07245 or HMPREF9265_RS07085 | -
3-hydroxyacyl-CoA dehydrogenase (acetoacetyl-CoA) | Acetoacetyl-CoA + H+ + NADH ⇌ (S)-3-hydroxybutanoyl-CoA(4-) + NAD+ | cytoplasm | 1.1.1.35 | (HMPREF9265_RS01120 and unknown gene) or HMPREF9265_RS01120 | -
3-hydroxyacyl-CoA dehydrogenase (3-oxohexanoyl-CoA) | 3-Oxohexanoyl-CoA + H+ + NADH ⇌ (S)-3-Hydroxyhexanoyl-CoA + NAD+ | cytoplasm | 1.1.1.35 | (unknown gene and HMPREF9265_RS01120) or HMPREF9265_RS01120 | -
3-hydroxyacyl-CoA dehydrogenase (3-oxooctanoyl-CoA) | 3-Oxooctanoyl-CoA + H+ + NADH ⇌ (S)-3-Hydroxyoctanoyl-CoA + NAD+ | cytoplasm | 1.1.1.35 | (unknown gene and HMPREF9265_RS01120) or HMPREF9265_RS01120 | -
3-hydroxyacyl-CoA dehydrogenase (3-oxodecanoyl-CoA) | 3-Oxodecanoyl-CoA + H+ + NADH ⇌ (S)-3-Hydroxydecanoyl-CoA + NAD+ | cytoplasm | 1.1.1.35 | (unknown gene and HMPREF9265_RS01120) or HMPREF9265_RS01120 | -
3-hydroxyacyl-CoA dehydrogenase (3-oxododecanoyl-CoA) | 3-Oxododecanoyl-CoA + H+ + NADH ⇌ (S)-3-Hydroxydodecanoyl-CoA + NAD+ | cytoplasm | 1.1.1.35 | (HMPREF9265_RS01120 and unknown gene) or HMPREF9265_RS01120 | -
3-hydroxyacyl-CoA dehydrogenase (3-oxotetradecanoyl-CoA) | 3-Oxotetradecanoyl-CoA + H+ + NADH ⇌ (S)-3-Hydroxytetradecanoyl-CoA + NAD+ | cytoplasm | 1.1.1.35 | (unknown gene and HMPREF9265_RS01120) or HMPREF9265_RS01120 | -
3-hydroxyacyl-CoA dehydrogenase (3-oxohexadecanoyl-CoA) | 3-oxopalmitoyl-CoA(4-) + H+ + NADH ⇌ (S)-3-Hydroxyhexadecanoyl-CoA + NAD+ | cytoplasm | 1.1.1.35 | (HMPREF9265_RS01120 and unknown gene) or HMPREF9265_RS01120 | -
3-hydroxyacyl-CoA dehydrogenase (2-Methylacetoacetyl-CoA) | (2S,3S)-3-hydroxy-2-methylbutanoyl-CoA(4-) + NAD+ ⇌ 2-methylacetoacetyl-CoA(4-) + H+ + NADH | cytoplasm | 1.1.1.35 | (HMPREF9265_RS01120 and unknown gene) or HMPREF9265_RS01120 | -
3-hydroxyadipyl-CoA dehydrogenase (NADH) | (3S)-3-Hydroxyadipyl-CoA + NAD+ → H+ + NADH + 3-Oxoadipyl-CoA | cytoplasm | 1.1.1.35 | (HMPREF9265_RS01120 and unknown gene) or HMPREF9265_RS01120 | -
beta-ketoacyl-ACP synthase | Acetyl-ACP + H+ + Malonyl-[acyl-carrier protein] → acyl carrier protein + Acetoacetyl-ACP + CO2 | cytoplasm | 2.3.1.41 | HMPREF9265_RS08685 and (HMPREF9265_RS04335 or HMPREF9265_RS08665 or HMPREF9265_RS04330) | -
3-oxoacyl-[acyl-carrier-protein] reductase (n-C4:0) | Acetoacetyl-ACP + H+ + NADPH ⇌ (3R)-3-Hydroxyacyl-[acyl-carrier protein] + NADP+ | cytoplasm | 1.1.1.100 | HMPREF9265_RS07245 or HMPREF9265_RS07085 or HMPREF9265_RS03640 or HMPREF9265_RS08670 or HMPREF9265_RS00765 or HMPREF9265_RS01465 | -
Fatty acid biosynthesis (n-C18:0) | Acetoacetyl-ACP + 23 H+ + 7 Malonyl-[acyl-carrier protein] + 16 NADPH → 7 acyl carrier protein + 7 CO2 + 8 H2O + 16 NADP+ + Octadecanoyl-ACP (n-C18:0ACP) | cytoplasm | - | - | -

Subsystem: Fatty acid synthesis